Glutathione metabolism - Comamonas odontotermitis
KEGG pathway codo00480
Organism: Comamonas odontotermitis (Prokaryotes > Bacteria > Betaproteobacteria > Comamonas)
Genes are placed on KEGG's reference pathway by orthology. The organism may not use every step.
Class: Metabolism > Metabolism of other amino acids

[Glutathione biosynthesis, glutamate => glutathione (module M00118, complete in this genome)]
Step 1: L-Glutamate => gamma-L-Glutamyl-L-cysteine. ATP + L-Glutamate + L-Cysteine <=> ADP + Orthophosphate + gamma-L-Glutamyl-L-cysteine (R00894, EC 6.3.2.2). Catalysed by glutamate---cysteine ligase: gshA (LAD35_02690), gshA (LAD35_06525); glutamate---cysteine ligase / carboxylate-amine ligase: LAD35_10020.
Step 2: gamma-L-Glutamyl-L-cysteine => Glutathione. ATP + gamma-L-Glutamyl-L-cysteine + Glycine <=> ADP + Orthophosphate + Glutathione (R00497, EC 6.3.2.3). Catalysed by glutathione synthase: gshB (LAD35_02705).

[Further reactions]
  5-Oxoproline => L-Glutamate. ATP + 5-Oxoproline + 2 H2O <=> ADP + Orthophosphate + L-Glutamate (R00251, EC 3.5.2.9). Catalysed by 5-oxoprolinase (ATP-hydrolysing) subunit A: LAD35_00755.
  NADPH + Glutathione disulfide => NADP+ + Glutathione. 2 Glutathione + NADP+ <=> Glutathione disulfide + NADPH + H+ (R00115, EC 1.8.1.7). Catalysed by glutathione reductase (NADPH): gorA (LAD35_19290).
  Glutathione => Glutathione disulfide. Hydrogen peroxide + 2 Glutathione <=> Glutathione disulfide + 2 H2O (R00274, EC 1.11.1.9). Catalysed by glutathione peroxidase: LAD35_01480.
  Glutathione => Cys-Gly + L-Glutamate. Glutathione + H2O <=> Cys-Gly + L-Glutamate (R00494, EC 3.4.19.13). Catalysed by gamma-glutamyltranspeptidase / glutathione hydrolase: LAD35_01405, ggt (LAD35_09855), LAD35_10905, LAD35_13745, LAD35_13925, LAD35_21135.
  Cys-Gly => Glycine + L-Cysteine. Cys-Gly + H2O <=> L-Cysteine + Glycine (R00899, EC 3.4.11.1, 3.4.11.2). Catalysed by leucyl aminopeptidase: LAD35_09650; aminopeptidase N: pepN (LAD35_08245).
  Glutathione + L-Amino acid => (5-L-Glutamyl)-L-amino acid + Cys-Gly. Glutathione + L-Amino acid <=> Cys-Gly + (5-L-Glutamyl)-L-amino acid (R01262, EC 2.3.2.2). Catalysed by gamma-glutamyltranspeptidase / glutathione hydrolase: LAD35_01405, ggt, LAD35_10905, LAD35_13745, LAD35_13925, LAD35_21135.
  RX + Glutathione => R-S-Glutathione. RX + Glutathione <=> Halide + R-S-Glutathione (R03522, EC 2.5.1.18). Catalysed by glutathione S-transferase: gstA (LAD35_00585), LAD35_01545, LAD35_07575, LAD35_18085, LAD35_20890, LAD35_21945.
  R-S-Glutathione => R-S-Cysteinylglycine + L-Glutamate. R-S-Glutathione + H2O <=> R-S-Cysteinylglycine + L-Glutamate (R03916, EC 2.3.2.2). Catalysed by gamma-glutamyltranspeptidase / glutathione hydrolase: LAD35_01405, ggt, LAD35_10905, LAD35_13745, LAD35_13925, LAD35_21135.
  R-S-Cysteinylglycine => S-Substituted L-cysteine + Glycine. R-S-Cysteinylglycine + H2O <=> S-Substituted L-cysteine + Glycine (R04951, EC 3.4.11.1, 3.4.11.2). Catalysed by leucyl aminopeptidase: LAD35_09650; aminopeptidase N: pepN.
  Glutathione <=> Cys-Gly + 5-Oxoproline (R11861, EC 4.3.2.7). Catalysed by glutathione-specific gamma-glutamylcyclotransferase: LAD35_10600.
  Glutathione => Glutathione disulfide. 2 Glutathione + ROOH <=> Glutathione disulfide + H2O + ROH (R12578, EC 1.11.1.27). Catalysed by glutaredoxin/glutathione-dependent peroxiredoxin: LAD35_02065.
  NADP+ => NADPH. Isocitrate + NADP+ <=> 2-Oxoglutarate + CO2 + NADPH + H+ (R00267, EC 1.1.1.42). Catalysed by isocitrate dehydrogenase: icd (LAD35_13410), LAD35_13420.
  NADP+ => NADPH. 6-Phospho-D-gluconate + NADP+ <=> 6-Phospho-2-dehydro-D-gluconate + NADPH + H+ (R02034, EC 1.1.1.43). Catalysed by phosphogluconate 2-dehydrogenase: LAD35_00445.
  NADP+ => NADPH. beta-D-Glucose 6-phosphate + NADP+ <=> D-Glucono-1,5-lactone 6-phosphate + NADPH + H+ (R02736, EC 1.1.1.363, 1.1.1.49). Catalysed by glucose-6-phosphate 1-dehydrogenase: zwf (LAD35_17815).
  Putrescine => Spermidine. S-Adenosylmethioninamine + Putrescine <=> 5'-Methylthioadenosine + Spermidine (R01920, EC 2.5.1.16). Catalysed by spermidine synthase: LAD35_00470.
  Cadaverine => Aminopropylcadaverine. S-Adenosylmethioninamine + Cadaverine <=> 5'-Methylthioadenosine + Aminopropylcadaverine (R08359, EC 2.5.1.16). Catalysed by spermidine synthase: LAD35_00470.

[Modules complete in this genome]
  Glutathione biosynthesis, glutamate => glutathione (M00118)
